Malonyl-CoA biosynthesis in Candidatus Kryptobacter tengchongensis

Class: Lipid metabolism. Proteins placed by automatic annotation (unreviewed entries).

Sub-pathway: malonyl-CoA from acetyl-CoA
Step 1 of 1: acetyl-CoA carboxytransferase (EC 2.1.3.15). Genes: accD (JGI24_01045, A0A656D3S5), accA (JGI24_00740, A0A656D890)
  N(6)-carboxybiotinyl-L-lysyl-[protein] + acetyl-CoA = N(6)-biotinyl-L-lysyl-[protein] + malonyl-CoA [RHEA:54728]

Not placed at a step:
Other members. Genes: JGI24_00714 (A0A656D5X2)
